Organism: Campylobacter concisus 13826
Category: Metabolite Pathway / Metabolic
Propagated by homology from SMP0000997

Description
The biosynthesis of ubiquinol starts the interaction of 4-hydroxybenzoic acid interacting with an octaprenyl diphosphate. The former compound comes from the chorismate interacting with a chorismate lyase resulting in the release of a pyruvic acid and a 4-hydroxybenzoic acid. On the other hand, the latter compound, octaprenyl diphosphate is the result of a farnesyl pyrophosphate interacting with an isopentenyl pyrophosphate through an octaprenyl diphosphate synthase resulting in the release of a pyrophosphate and an octaprenyl diphosphate. The 4-hydroxybenzoic acid interacts with octaprenyl diphosphate through a 4-hydroxybenzoate octaprenyltransferase resulting in the release of a pyrophosphate and a 3-octaprenyl-4-hydroxybenzoate. The latter compound then interacts with a hydrogen ion through a 3-octaprenyl-4-hydroxybenzoate carboxy-lyase resulting in the release of a carbon dioxide and a 2-octaprenylphenol. The latter compound interacts with an oxygen molecule and a hydrogen ion through a NADPH driven 2-octaprenylphenol hydroxylase resulting in a NADP, a water molecule and a 2-octaprenyl-6-hydroxyphenol. The 2-octaprenyl-6-hydroxyphenol interacts with an S-adenosylmethionine through a bifunctional 3-demethylubiquinone-8 3-O-methyltransferase and 2-octaprenyl-6-hydroxyphenol methylase resulting in the release of a hydrogen ion, an s-adenosylhomocysteine and a 2-methoxy-6-(all-trans-octaprenyl)phenol. The latter compound then interacts with an oxygen molecule and a hydrogen ion through a NADPH driven 2-octaprenyl-6-methoxyphenol hydroxylase resulting in a NADP, a water molecule and a 2-methoxy-6-all trans-octaprenyl-2-methoxy-1,4-benzoquinol. The latter compound interacts with a S-adenosylmethionine through a bifunctional 2-octaprenyl-6-methoxy-1,4-benzoquinone methylase and S-adenosylmethionine:2-DMK methyltransferase resulting in a s-adenosylhomocysteine, a hydrogen ion and a 6-methoxy-3-methyl-2-all-trans-octaprenyl-1,4-benzoquinol. The 6-methoxy-3-methyl-2-all-trans-octaprenyl-1,4-benzoquinol. interacts with a reduced acceptor, an oxygen molecule through a 2-octaprenyl-3-methyl-6-methoxy-1,4-benzoquinone hydroxylase resulting in the release of a water molecule, an oxidized electron acceptor and a 3-demethylubiquinol-8. The latter compound then interacts with a S-adenosylmethionine through a bifunctional 3-demethylubiquinone-8 3-O-methyltransferase and 2-octaprenyl-6-hydroxyphenol methylase resulting in a hydrogen ion, a S-adenosylhomocysteine and a ubiquinol 8.

Genes in the diagram
ALIPUT_00115

Compounds and other labels in the diagram
Curcumin; Dihydrocurcumin; Hydrogen Ion; NADP; NADPH; Phosphate; Tetrahydrocurcumin

Pathway: Secondary Metabolites: Ubiquinol Biosynthesis (SMP0464360)